# Lipid metabolism > fatty acid metabolism > fatty acid degradation > alpha-oxidation > alpha dioxygenase

Organism: Spirodela polyrhiza
Source: MapMan bin assignment (MapMan store resource 545)

Genes assigned to this bin (1):
- spipo0g0156600

Identifier: 5.1.9.4.1
Parent bin: Lipid metabolism > fatty acid metabolism > fatty acid degradation > alpha-oxidation
